Organism: Candidatus Trichorickettsia mobilis, genome GCF_963422225.1 (Alphaproteobacteria); 33 of 33 orthologous groups of one pathway present.

- RplA, Ribosomal protein L1 (COG0081): R2I74_RS03255 (WP_316353949.1, 246 aa)
- RplB, Ribosomal protein L2 (COG0090): R2I74_RS07365 (WP_316354991.1, 274 aa)
- RplC, Ribosomal protein L3 (COG0087): R2I74_RS07350 (WP_316354986.1, 215 aa)
- RplD, Ribosomal protein L4 (COG0088): R2I74_RS07355 (WP_316354988.1, 206 aa)
- RplE, Ribosomal protein L5 (COG0094): R2I74_RS07410 (WP_316355007.1, 180 aa)
- RplF, Ribosomal protein L6P/L9E (COG0097): R2I74_RS07425 (WP_316355014.1, 177 aa)
- RplI, Ribosomal protein L9 (COG0359): R2I74_RS02965 (WP_316353861.1, 171 aa)
- RplJ, Ribosomal protein L10 (COG0244): R2I74_RS03250 (WP_316355265.1, 168 aa)
- RplK, Ribosomal protein L11 (COG0080): R2I74_RS03260 (WP_316353951.1, 144 aa)
- RplL, Ribosomal protein L7/L12 (COG0222): R2I74_RS03245 (WP_316353948.1, 122 aa)
- RplM, Ribosomal protein L13 (COG0102): R2I74_RS03545 (WP_316354004.1, 155 aa)
- RplN, Ribosomal protein L14 (COG0093): R2I74_RS07400 (WP_316355004.1, 121 aa)
- RplO, Ribosomal protein L15 (COG0200): R2I74_RS07445 (WP_316355353.1, 150 aa)
- RplP, Ribosomal protein L16/L10AE (COG0197): R2I74_RS07385 (WP_316354999.1, 136 aa)
- RplQ, Ribosomal protein L17 (COG0203): R2I74_RS07475 (WP_316355032.1, 139 aa)
- RplR, Ribosomal protein L18 (COG0256): R2I74_RS07430 (WP_316355016.1, 118 aa)
- RplS, Ribosomal protein L19 (COG0335): R2I74_RS04040 (WP_316354099.1, 119 aa)
- RplT, Ribosomal protein L20 (COG0292): R2I74_RS08055 (WP_316355196.1, 122 aa)
- RplU, Ribosomal protein L21 (COG0261): R2I74_RS03385 (WP_316353981.1, 105 aa)
- RplV, Ribosomal protein L22 (COG0091): R2I74_RS07375 (WP_316354995.1, 119 aa)
- RplW, Ribosomal protein L23 (COG0089): R2I74_RS07360 (WP_316354989.1, 97 aa)
- RplX, Ribosomal protein L24 (COG0198): R2I74_RS07405 (WP_316355005.1, 109 aa)
- RplY, Ribosomal protein L25 (general stress protein Ctc) (COG1825): R2I74_RS02680 (WP_316353735.1, 200 aa)
- RpmA, Ribosomal protein L27 (COG0211): R2I74_RS03390 (WP_316353982.1, 83 aa)
- RpmB, Ribosomal protein L28 (COG0227): R2I74_RS06080 (WP_316354571.1, 97 aa)
- RpmC, Ribosomal protein L29 (COG0255): R2I74_RS07390 (WP_316355001.1, 69 aa)
- RpmD, Ribosomal protein L30/L7E (COG1841): R2I74_RS07440 (WP_316355020.1, 64 aa)
- RpmE, Ribosomal protein L31 (COG0254): R2I74_RS06075 (WP_316354569.1, 74 aa)
- RpmF, Ribosomal protein L32 (COG0333): R2I74_RS05200 (WP_316354315.1, 65 aa)
- RpmG, Ribosomal protein L33 (COG0267): R2I74_RS00140 (WP_316353018.1, 56 aa)
- RpmH, Ribosomal protein L34 (COG0230): R2I74_RS05790 (WP_316354491.1, 44 aa)
- RpmI, Ribosomal protein L35 (COG0291): R2I74_RS08050 (WP_316355194.1, 68 aa)
- RpmJ, Ribosomal protein L36 (COG0257): R2I74_RS07955 (WP_316355157.1, 41 aa)

Pathway or system: Ribosome 50S subunit.
